EMBL GEMs Tenacibaculum ovolyticum DSM 18103: Valine, leucine, and isoleucine metabolism
Organism: Tenacibaculum ovolyticum DSM 18103
21 reactions and 16 genes.
The model file names no subsystems; reactions are grouped by the subsystem or pathway that their identifiers have in BiGG, VMH, KEGG or MetaCyc, so a group may be only a fragment of its pathway.

- H2O + (S)-3-Hydroxyisobutyryl-CoA -> CoA + H+ + 3-Hydroxy-2-methylpropanoate in the cytosol. 3-hydroxyisobutyryl-CoA hydrolase (EC 3.1.2.4), no gene assigned.
- O2 + 2 Isobutyryl-CoA -> 2 H2O + 2 2-Methylprop-2-enoyl-CoA in the cytosol. Acyl CoA dehydrogenase  isobutyryl CoA (EC 1.3.99.2), encoded by WP_028890154.1.
- (R)-2,3-Dihydroxy-3-methylbutanoate -> 3-Methyl-2-oxobutanoate + H2O in the cytosol. Dihydroxy-acid dehydratase (2,3-dihydroxy-3-methylbutanoate) (EC 4.2.1.9), encoded by WP_028889771.1.
- 3-Methyl-2-oxobutanoate + Acetyl-CoA + H2O -> 3-Carboxy-3-hydroxy-4-methylpentanoate + CoA + H+ in the cytosol. 2-isopropylmalate synthase (EC 2.3.3.13), encoded by WP_051263679.1.
- 2-Isopropylmaleate + H2O <-> 3-Carboxy-3-hydroxy-4-methylpentanoate in the cytosol. 2-isopropylmalate hydratase (EC 4.2.1.33), encoded by WP_028888199.1 or (WP_028888199.1 and WP_028888200.1).
- H2O + NAD+ + L-Valine <-> 3-Methyl-2-oxobutanoate + H+ + NADH + Ammonium in the cytosol. Valine dehydrogenase (EC 1.4.1.23, 1.4.1.9), encoded by WP_028888015.1.
- 2-Oxoglutarate + L-Valine <-> 3-Methyl-2-oxobutanoate + L-Glutamate in the cytosol. Valine transaminase (EC 2.6.1.6), encoded by WP_028887628.1 or WP_028887883.1 or WP_028889772.1.
- 3-Methyl-2-oxobutanoate + L-Alanine -> Pyruvate + L-Valine in the cytosol. Valine-pyruvate aminotransferase (EC 2.6.1.66), encoded by WP_028887976.1.
- 2-Oxobutanoate + H+ + Pyruvate -> (S)-2-Aceto-2-hydroxybutanoate + CO2 in the cytosol. 2-aceto-2-hydroxybutanoate synthase (EC 2.2.1.6), encoded by WP_028889769.1 and WP_028889770.1.
- (S)-2-Aceto-2-hydroxybutanoate + H+ + NADPH <-> (R)-2,3-Dihydroxy-3-methylpentanoate + NADP+ in the cytosol. Ketol-acid reductoisomerase (2-Acetolactate) (EC 1.1.1.86), encoded by WP_028889768.1.
- (R)-2,3-Dihydroxy-3-methylpentanoate -> (S)-3-Methyl-2-oxopentanoate + H2O in the cytosol. Dihydroxy-acid dehydratase (2,3-dihydroxy-3-methylpentanoate) (EC 4.2.1.9), encoded by WP_028889771.1.
- 2-Oxoglutarate + L-Isoleucine <-> (S)-3-Methyl-2-oxopentanoate + L-Glutamate in the cytosol. Isoleucine transaminase (EC 2.6.1.42), encoded by WP_028887628.1 or WP_028887883.1 or WP_028889772.1.
- 2-Oxoglutarate + L-Leucine <-> 4-Methyl-2-oxopentanoate + L-Glutamate in the cytosol. Leucine transaminase (EC 2.6.1.67), encoded by WP_028887628.1 or WP_028887883.1.
- 4-Methyl-2-oxopentanoate + L-Glutamate -> 2-Oxoglutarate + L-Leucine in the cytosol. Leucine transaminase (irreversible) (EC 2.6.1.67), encoded by WP_028889772.1.
- H2O + L-Leucine + NAD+ <-> 4-Methyl-2-oxopentanoate + H+ + NADH + Ammonium in the cytosol. L leucine dehydrogenase (EC 1.4.1.9), encoded by WP_028888015.1.
- H+ + 2 Pyruvate -> (S)-2-Acetolactate + CO2 in the cytosol. Acetolactate synthase (EC 2.2.1.6), encoded by WP_028889769.1 and WP_028889770.1.
- (R)-2,3-Dihydroxy-3-methylbutanoate + NADP+ <-> (S)-2-Acetolactate + H+ + NADPH in the cytosol. Ketol-acid reductoisomerase (2,3-dihydroxy-3-methylbutanoate) (EC 1.1.1.86), encoded by WP_028889768.1.
- 3-Carboxy-2-hydroxy-4-methylpentanoate + NAD+ -> 3-Carboxy-4-methyl-2-oxopentanoate + H+ + NADH in the cytosol. 3-isopropylmalate dehydrogenase (EC 1.1.1.85), encoded by WP_028888201.1.
- 3-Carboxy-4-methyl-2-oxopentanoate + H+ -> 4-Methyl-2-oxopentanoate + CO2 in the cytosol. 2-Oxo-4-methyl-3-carboxypentanoate decarboxylation (EC 1.1.1.85), encoded by WP_028888201.1 (can also be spontaneous).
- 3-Carboxy-2-hydroxy-4-methylpentanoate <-> 2-Isopropylmaleate + H2O in the cytosol. 3-isopropylmalate dehydratase (EC 4.2.1.33), encoded by WP_028888199.1 or (WP_028888199.1 and WP_028888200.1).
- L-Threonine -> 2-Oxobutanoate + Ammonium in the cytosol. L-threonine deaminase (EC 4.3.1.19), encoded by WP_028889473.1 or WP_028889767.1.

Genes: WP_028889769.1, WP_028889770.1, WP_028890154.1, WP_028889771.1, WP_028887628.1, WP_028887883.1, WP_028889772.1, WP_028888201.1, WP_028888199.1, WP_028888200.1, WP_051263679.1, WP_028889768.1, WP_028888015.1, WP_028889473.1, WP_028889767.1, WP_028887976.1